# Cucsa.098430 targets (part 2 of 3)

Organism: Cucumis sativus
Source: PlantRegMap
Method: promoter scan with the factor's binding motif, no further support

Genes with the motif in their promoter, continued:
Cucsa.178600 Cucsa.298470 Cucsa.232440 Cucsa.213680 Cucsa.043430 Cucsa.252620 Cucsa.130460 Cucsa.106450 Cucsa.356820 Cucsa.196460 Cucsa.395120 Cucsa.159750 Cucsa.156170 Cucsa.258760 Cucsa.363640 Cucsa.090840 Cucsa.051100 Cucsa.361120 Cucsa.213700 Cucsa.263470 Cucsa.258370 Cucsa.107100 Cucsa.285170 Cucsa.254070 Cucsa.165020
Cucsa.363270 Cucsa.255520 Cucsa.311500 Cucsa.251310 Cucsa.388060 Cucsa.358500 Cucsa.054000 Cucsa.058930 Cucsa.228010 Cucsa.005160 Cucsa.181710 Cucsa.060550 Cucsa.258490 Cucsa.240210 Cucsa.124710 Cucsa.395190 Cucsa.043780 Cucsa.045730 Cucsa.167140 Cucsa.273580 Cucsa.174800 Cucsa.302940 Cucsa.149280 Cucsa.120310 Cucsa.160880
Cucsa.142130 Cucsa.105810 Cucsa.284100 Cucsa.092480 Cucsa.059850 Cucsa.265620 Cucsa.017060 Cucsa.303850 Cucsa.113340 Cucsa.009190 Cucsa.119880 Cucsa.306800 Cucsa.239820 Cucsa.084220 Cucsa.151840 Cucsa.364660 Cucsa.338750 Cucsa.088240 Cucsa.253800 Cucsa.040360 Cucsa.047050 Cucsa.283270 Cucsa.019870 Cucsa.096130 Cucsa.142840
Cucsa.248400 Cucsa.051140 Cucsa.337370 Cucsa.363670 Cucsa.166970 Cucsa.353760 Cucsa.031960 Cucsa.342180 Cucsa.174450 Cucsa.259330 Cucsa.095970 Cucsa.005060 Cucsa.112490 Cucsa.021410 Cucsa.025170 Cucsa.149220 Cucsa.398280 Cucsa.237260 Cucsa.117390 Cucsa.349850 Cucsa.361410 Cucsa.108260 Cucsa.340770 Cucsa.185000 Cucsa.133520
Cucsa.126360 Cucsa.345920 Cucsa.152730 Cucsa.283240 Cucsa.065920 Cucsa.129440 Cucsa.308020 Cucsa.119940 Cucsa.280840 Cucsa.120210 Cucsa.310840 Cucsa.353210 Cucsa.102630 Cucsa.283580 Cucsa.126060 Cucsa.104950 Cucsa.367060 Cucsa.356060 Cucsa.275690 Cucsa.371010 Cucsa.242780 Cucsa.096380 Cucsa.291700 Cucsa.302760 Cucsa.251730
Cucsa.065850 Cucsa.251550 Cucsa.370510 Cucsa.237190 Cucsa.153520 Cucsa.148930 Cucsa.365270 Cucsa.161810 Cucsa.237150 Cucsa.321530 Cucsa.349360 Cucsa.163300 Cucsa.364060 Cucsa.127090 Cucsa.165850 Cucsa.284950 Cucsa.162470 Cucsa.322590 Cucsa.133140 Cucsa.154560 Cucsa.301860 Cucsa.393860 Cucsa.041660 Cucsa.285180 Cucsa.164360
Cucsa.368430 Cucsa.112510 Cucsa.330540 Cucsa.179040 Cucsa.114240 Cucsa.337650 Cucsa.089720 Cucsa.232610 Cucsa.355790 Cucsa.366430 Cucsa.249280 Cucsa.032260 Cucsa.123270 Cucsa.228210 Cucsa.053550 Cucsa.160110 Cucsa.395210 Cucsa.158690 Cucsa.397700 Cucsa.036820 Cucsa.079420 Cucsa.291300 Cucsa.320620 Cucsa.127470 Cucsa.364160
Cucsa.125410 Cucsa.088040 Cucsa.031460 Cucsa.181110 Cucsa.094180 Cucsa.089100 Cucsa.355890 Cucsa.046980 Cucsa.388160 Cucsa.368930 Cucsa.212430 Cucsa.135870 Cucsa.119420 Cucsa.346910 Cucsa.014090 Cucsa.160910 Cucsa.142900 Cucsa.059770 Cucsa.045910 Cucsa.328150 Cucsa.219660 Cucsa.272130 Cucsa.130230 Cucsa.385860 Cucsa.149540
Cucsa.241860 Cucsa.052720 Cucsa.078180 Cucsa.325800 Cucsa.138670 Cucsa.386130 Cucsa.052640 Cucsa.234250 Cucsa.055860 Cucsa.083610 Cucsa.031820 Cucsa.033900 Cucsa.133560 Cucsa.088660 Cucsa.136760 Cucsa.301760 Cucsa.120790 Cucsa.242980 Cucsa.250230 Cucsa.218320 Cucsa.113690 Cucsa.113460 Cucsa.031610 Cucsa.095220 Cucsa.073280
Cucsa.156130 Cucsa.326160 Cucsa.321080 Cucsa.098920 Cucsa.363310 Cucsa.372760 Cucsa.362130 Cucsa.051320 Cucsa.356970 Cucsa.253320 Cucsa.069720 Cucsa.112550 Cucsa.043230 Cucsa.240750 Cucsa.127610 Cucsa.310420 Cucsa.083850 Cucsa.153090 Cucsa.067200 Cucsa.140700 Cucsa.032490 Cucsa.254690 Cucsa.088030 Cucsa.091700 Cucsa.132230
Cucsa.388550 Cucsa.260030 Cucsa.027570 Cucsa.310690 Cucsa.047190 Cucsa.101520 Cucsa.383140 Cucsa.172410 Cucsa.148040 Cucsa.345970 Cucsa.353030 Cucsa.178690 Cucsa.060010 Cucsa.072950 Cucsa.104170 Cucsa.283030 Cucsa.322200 Cucsa.257680 Cucsa.271800 Cucsa.129100 Cucsa.091650 Cucsa.006170 Cucsa.321600 Cucsa.079740 Cucsa.136720
Cucsa.308040 Cucsa.240780 Cucsa.220010 Cucsa.114790 Cucsa.033030 Cucsa.032150 Cucsa.129760 Cucsa.033000 Cucsa.368570 Cucsa.286220 Cucsa.017550 Cucsa.155000 Cucsa.163550 Cucsa.041960 Cucsa.359290 Cucsa.177380 Cucsa.115430 Cucsa.332560 Cucsa.260400 Cucsa.341600 Cucsa.012060 Cucsa.349380 Cucsa.161750 Cucsa.197560 Cucsa.258290
Cucsa.054040 Cucsa.273550 Cucsa.241900 Cucsa.312300 Cucsa.277260 Cucsa.392110 Cucsa.282620 Cucsa.242400 Cucsa.151820 Cucsa.143830 Cucsa.220350 Cucsa.220060 Cucsa.166400 Cucsa.357200 Cucsa.050140 Cucsa.150040 Cucsa.173610 Cucsa.108110 Cucsa.148030 Cucsa.365130 Cucsa.167040 Cucsa.272530 Cucsa.174400 Cucsa.199050 Cucsa.029480
Cucsa.256350 Cucsa.232580 Cucsa.124040 Cucsa.285470 Cucsa.075280 Cucsa.141600 Cucsa.128620 Cucsa.005570 Cucsa.291900 Cucsa.056580 Cucsa.241760 Cucsa.074850 Cucsa.158640 Cucsa.133350 Cucsa.130200 Cucsa.161370 Cucsa.120730 Cucsa.310800 Cucsa.112810 Cucsa.203800 Cucsa.318520 Cucsa.162930 Cucsa.265750 Cucsa.003840 Cucsa.024120
Cucsa.374200 Cucsa.109400 Cucsa.090400 Cucsa.213060 Cucsa.017930 Cucsa.255560 Cucsa.032400 Cucsa.010840 Cucsa.277660 Cucsa.131890 Cucsa.328110 Cucsa.017510 Cucsa.098180 Cucsa.136770 Cucsa.241670 Cucsa.359490 Cucsa.061660 Cucsa.201400 Cucsa.048620 Cucsa.280390 Cucsa.302030 Cucsa.353730 Cucsa.118930 Cucsa.129430 Cucsa.102000
Cucsa.388740 Cucsa.123510 Cucsa.066900 Cucsa.166370 Cucsa.163560 Cucsa.092350 Cucsa.167090 Cucsa.271770 Cucsa.337440 Cucsa.364520 Cucsa.252880 Cucsa.273090 Cucsa.342240 Cucsa.395950 Cucsa.040620 Cucsa.129750 Cucsa.107160 Cucsa.352690 Cucsa.330530 Cucsa.157510 Cucsa.187470 Cucsa.103540 Cucsa.106560 Cucsa.161870 Cucsa.004460
Cucsa.117670 Cucsa.322880 Cucsa.162820 Cucsa.097350 Cucsa.356240 Cucsa.241310 Cucsa.285200 Cucsa.142520 Cucsa.119640 Cucsa.256600 Cucsa.078330 Cucsa.033660 Cucsa.285450 Cucsa.184340 Cucsa.109930 Cucsa.319430 Cucsa.065710 Cucsa.044410 Cucsa.104630 Cucsa.005410 Cucsa.339560 Cucsa.043550 Cucsa.343030 Cucsa.397740 Cucsa.360130
Cucsa.292680 Cucsa.185610 Cucsa.044660 Cucsa.044880 Cucsa.348620 Cucsa.104680 Cucsa.343260 Cucsa.372150 Cucsa.151980 Cucsa.397360 Cucsa.181940 Cucsa.341670 Cucsa.139750 Cucsa.034510 Cucsa.373380 Cucsa.132580 Cucsa.004230 Cucsa.170390 Cucsa.255130 Cucsa.307770 Cucsa.255690 Cucsa.058310 Cucsa.086940 Cucsa.248410 Cucsa.332280
Cucsa.158890 Cucsa.177090 Cucsa.304190 Cucsa.043960 Cucsa.069220 Cucsa.284000 Cucsa.137570 Cucsa.394210 Cucsa.054480 Cucsa.139730 Cucsa.176600 Cucsa.059830 Cucsa.196940 Cucsa.072780 Cucsa.047640 Cucsa.165530 Cucsa.027600 Cucsa.136400 Cucsa.076400 Cucsa.090610 Cucsa.397300 Cucsa.385000 Cucsa.339290 Cucsa.327730 Cucsa.398230
Cucsa.005440 Cucsa.321630 Cucsa.132090 Cucsa.047460 Cucsa.352440 Cucsa.356230 Cucsa.181480 Cucsa.084280 Cucsa.042290 Cucsa.087610 Cucsa.241090 Cucsa.264750 Cucsa.327800 Cucsa.120990 Cucsa.092210 Cucsa.394580 Cucsa.255480 Cucsa.306720 Cucsa.271630 Cucsa.320580 Cucsa.106780 Cucsa.281970 Cucsa.193360 Cucsa.146740 Cucsa.322790
Cucsa.337710 Cucsa.123200 Cucsa.341840 Cucsa.178680 Cucsa.364050 Cucsa.159770 Cucsa.118620 Cucsa.086760 Cucsa.212650 Cucsa.342790 Cucsa.391990 Cucsa.119260 Cucsa.280760 Cucsa.362240 Cucsa.316110 Cucsa.192290 Cucsa.134810 Cucsa.360500 Cucsa.197090 Cucsa.083600 Cucsa.257200 Cucsa.097440 Cucsa.142940 Cucsa.334820 Cucsa.166040
Cucsa.044800 Cucsa.122670 Cucsa.367260 Cucsa.018280 Cucsa.043850 Cucsa.112870 Cucsa.196520 Cucsa.103360 Cucsa.134330 Cucsa.010940 Cucsa.175980 Cucsa.381330 Cucsa.123060 Cucsa.207570 Cucsa.219330 Cucsa.047030 Cucsa.099430 Cucsa.391770 Cucsa.117130 Cucsa.104960 Cucsa.338970 Cucsa.249920 Cucsa.157300 Cucsa.385270 Cucsa.088290
Cucsa.338740 Cucsa.177320 Cucsa.274760 Cucsa.259860 Cucsa.070850 Cucsa.283150 Cucsa.125020 Cucsa.397710 Cucsa.091860 Cucsa.092550 Cucsa.322350 Cucsa.051160 Cucsa.310350 Cucsa.135630 Cucsa.141640 Cucsa.175840 Cucsa.048170 Cucsa.036090 Cucsa.042040 Cucsa.114410 Cucsa.352630 Cucsa.248590 Cucsa.383740 Cucsa.126980 Cucsa.285900
Cucsa.123010 Cucsa.124520 Cucsa.271260 Cucsa.043270 Cucsa.031550 Cucsa.348580 Cucsa.176520 Cucsa.118580 Cucsa.161840 Cucsa.144030 Cucsa.109420 Cucsa.165940 Cucsa.390900 Cucsa.147120 Cucsa.059080 Cucsa.337510 Cucsa.025380 Cucsa.255380 Cucsa.066490 Cucsa.302420 Cucsa.384820 Cucsa.130280 Cucsa.113140 Cucsa.098810 Cucsa.143930
Cucsa.045400 Cucsa.235700 Cucsa.130780 Cucsa.349000 Cucsa.132280 Cucsa.087040 Cucsa.255900 Cucsa.136020 Cucsa.286040 Cucsa.170840 Cucsa.302820 Cucsa.122450 Cucsa.237550 Cucsa.185600 Cucsa.362220 Cucsa.155430 Cucsa.041780 Cucsa.232620 Cucsa.273920 Cucsa.098420 Cucsa.397800 Cucsa.357580 Cucsa.155230 Cucsa.172360 Cucsa.231910
Cucsa.181010 Cucsa.126860 Cucsa.253110 Cucsa.365560 Cucsa.134800 Cucsa.085300 Cucsa.394390 Cucsa.092440 Cucsa.087050 Cucsa.189380 Cucsa.055410 Cucsa.257990 Cucsa.160680 Cucsa.131950 Cucsa.337000 Cucsa.362380 Cucsa.168380 Cucsa.074380 Cucsa.321160 Cucsa.178470 Cucsa.235690 Cucsa.341450 Cucsa.218140 Cucsa.136350 Cucsa.118370
Cucsa.284590 Cucsa.302800 Cucsa.220100 Cucsa.096740 Cucsa.090030 Cucsa.249350 Cucsa.273340 Cucsa.054530 Cucsa.072750 Cucsa.283080 Cucsa.207400 Cucsa.172910 Cucsa.397170 Cucsa.280400 Cucsa.029400 Cucsa.049910 Cucsa.108250 Cucsa.362540 Cucsa.337100 Cucsa.151680 Cucsa.283830 Cucsa.365720 Cucsa.195660 Cucsa.164230 Cucsa.173490
Cucsa.285250 Cucsa.158040 Cucsa.029430 Cucsa.342760 Cucsa.221820 Cucsa.117200 Cucsa.180960 Cucsa.072570 Cucsa.113040 Cucsa.011420 Cucsa.311600 Cucsa.298570 Cucsa.342870 Cucsa.253070 Cucsa.129220 Cucsa.142220 Cucsa.054900 Cucsa.353040 Cucsa.118260 Cucsa.069480 Cucsa.044250 Cucsa.176690 Cucsa.228220 Cucsa.091450 Cucsa.313780
Cucsa.092500 Cucsa.234340 Cucsa.241690 Cucsa.251640 Cucsa.200080 Cucsa.310180 Cucsa.383290 Cucsa.349480 Cucsa.091670 Cucsa.111720 Cucsa.385430 Cucsa.350800 Cucsa.236400 Cucsa.177070 Cucsa.103090 Cucsa.086840 Cucsa.062330 Cucsa.083100 Cucsa.158400 Cucsa.359020 Cucsa.120160 Cucsa.289140 Cucsa.090120 Cucsa.339840 Cucsa.011870
Cucsa.234260 Cucsa.059970 Cucsa.132780 Cucsa.383710 Cucsa.345880 Cucsa.119020 Cucsa.172890 Cucsa.286080 Cucsa.284480 Cucsa.251740 Cucsa.358620 Cucsa.089550 Cucsa.278470 Cucsa.037060 Cucsa.217750 Cucsa.051370 Cucsa.077200 Cucsa.090630 Cucsa.032830 Cucsa.386360 Cucsa.004640 Cucsa.177570 Cucsa.310200 Cucsa.263980 Cucsa.256400
Cucsa.338960 Cucsa.271820 Cucsa.175960 Cucsa.360510 Cucsa.100320 Cucsa.285660 Cucsa.342740 Cucsa.370420 Cucsa.124260 Cucsa.355730 Cucsa.091280 Cucsa.102360 Cucsa.104990 Cucsa.313150 Cucsa.175850 Cucsa.199030 Cucsa.341130 Cucsa.374750 Cucsa.320290 Cucsa.153470 Cucsa.272430 Cucsa.279490 Cucsa.130550 Cucsa.311920 Cucsa.307010
Cucsa.291570 Cucsa.300510 Cucsa.120250 Cucsa.050810 Cucsa.042730 Cucsa.059750 Cucsa.111460 Cucsa.341290 Cucsa.044190 Cucsa.057750 Cucsa.103380 Cucsa.312410 Cucsa.142550 Cucsa.202250 Cucsa.149520 Cucsa.050850 Cucsa.135090 Cucsa.124720 Cucsa.018090 Cucsa.041700 Cucsa.232300 Cucsa.391540 Cucsa.285820 Cucsa.118380 Cucsa.090770
Cucsa.048780 Cucsa.255290 Cucsa.079560 Cucsa.111360 Cucsa.059660 Cucsa.257150 Cucsa.078720 Cucsa.069240 Cucsa.366830 Cucsa.114400 Cucsa.213630 Cucsa.195750 Cucsa.031250 Cucsa.199070 Cucsa.302430 Cucsa.029800 Cucsa.349390 Cucsa.150250 Cucsa.103110 Cucsa.008890 Cucsa.017350 Cucsa.312610 Cucsa.146530 Cucsa.096580 Cucsa.218690
Cucsa.066390 Cucsa.338930 Cucsa.362830 Cucsa.197480 Cucsa.393850 Cucsa.105390 Cucsa.169000 Cucsa.086770 Cucsa.303340 Cucsa.259850 Cucsa.353000 Cucsa.337600 Cucsa.271240 Cucsa.045020 Cucsa.164280 Cucsa.046860 Cucsa.138840 Cucsa.368480 Cucsa.170050 Cucsa.253440 Cucsa.281890 Cucsa.044850 Cucsa.099720 Cucsa.388050 Cucsa.192650
Cucsa.144230 Cucsa.322290 Cucsa.386580 Cucsa.118860 Cucsa.118280 Cucsa.319500 Cucsa.182120 Cucsa.120870 Cucsa.243990 Cucsa.359230 Cucsa.139480 Cucsa.043910 Cucsa.158700 Cucsa.126090 Cucsa.098060 Cucsa.133390 Cucsa.136070 Cucsa.194250 Cucsa.322380 Cucsa.074340 Cucsa.382220 Cucsa.303500 Cucsa.174760 Cucsa.142920 Cucsa.054690
Cucsa.152780 Cucsa.089170 Cucsa.121020 Cucsa.123320 Cucsa.032240 Cucsa.368610 Cucsa.187490 Cucsa.066660 Cucsa.043160 Cucsa.136140 Cucsa.006340 Cucsa.041590 Cucsa.272370 Cucsa.242740 Cucsa.258430 Cucsa.201790 Cucsa.127390 Cucsa.157960 Cucsa.162270 Cucsa.255280 Cucsa.047070 Cucsa.388380 Cucsa.251070 Cucsa.178170 Cucsa.339860
Cucsa.304220 Cucsa.104520 Cucsa.067590 Cucsa.281450 Cucsa.065400 Cucsa.313750 Cucsa.198480 Cucsa.116900 Cucsa.369200 Cucsa.360330 Cucsa.338010 Cucsa.196990 Cucsa.340040 Cucsa.237710 Cucsa.180430 Cucsa.063750 Cucsa.312860 Cucsa.338640 Cucsa.322950 Cucsa.342930 Cucsa.253830 Cucsa.023960 Cucsa.196540 Cucsa.207660 Cucsa.201770
Cucsa.356790 Cucsa.133400 Cucsa.101840 Cucsa.313690 Cucsa.197850 Cucsa.253370 Cucsa.144370 Cucsa.162370 Cucsa.031220 Cucsa.102770 Cucsa.097370 Cucsa.083480 Cucsa.011740 Cucsa.277120 Cucsa.169340 Cucsa.126490 Cucsa.118840 Cucsa.159370 Cucsa.311840 Cucsa.360760 Cucsa.033610 Cucsa.032430 Cucsa.312180 Cucsa.321780 Cucsa.281480
Cucsa.339570 Cucsa.172370 Cucsa.032690 Cucsa.219750 Cucsa.139120 Cucsa.292670 Cucsa.236610 Cucsa.158530 Cucsa.040650 Cucsa.043300 Cucsa.289240 Cucsa.178290 Cucsa.260290 Cucsa.085890 Cucsa.254630 Cucsa.152940 Cucsa.234800 Cucsa.161760 Cucsa.097030 Cucsa.079160 Cucsa.117080 Cucsa.151720 Cucsa.094230 Cucsa.367290 Cucsa.337610
Cucsa.291610 Cucsa.149260 Cucsa.234590 Cucsa.122830 Cucsa.034620 Cucsa.124790 Cucsa.183650 Cucsa.240310 Cucsa.357370 Cucsa.102600 Cucsa.311010 Cucsa.374660 Cucsa.237620 Cucsa.066890 Cucsa.394190 Cucsa.352300 Cucsa.101560 Cucsa.011520 Cucsa.056190 Cucsa.096260 Cucsa.201360 Cucsa.005000 Cucsa.138420 Cucsa.325790 Cucsa.250970
Cucsa.002880 Cucsa.340500 Cucsa.103300 Cucsa.258820 Cucsa.120800 Cucsa.302650 Cucsa.176130 Cucsa.196610 Cucsa.343690 Cucsa.240830 Cucsa.156900 Cucsa.106720 Cucsa.160900 Cucsa.304230 Cucsa.130740 Cucsa.207620 Cucsa.197320 Cucsa.061640 Cucsa.091810 Cucsa.219970 Cucsa.120770 Cucsa.177350 Cucsa.322490 Cucsa.273410 Cucsa.031950
Cucsa.218120 Cucsa.311000 Cucsa.334580 Cucsa.097290 Cucsa.069840 Cucsa.053320 Cucsa.321130 Cucsa.319680 Cucsa.272120 Cucsa.078700 Cucsa.220220 Cucsa.102990 Cucsa.144190 Cucsa.147040 Cucsa.130030 Cucsa.249410 Cucsa.353320 Cucsa.103760 Cucsa.321110 Cucsa.205440 Cucsa.066300 Cucsa.368680 Cucsa.161980 Cucsa.232740 Cucsa.177330
Cucsa.126380 Cucsa.334860 Cucsa.275560 Cucsa.333940 Cucsa.385990 Cucsa.218740 Cucsa.141920 Cucsa.112070 Cucsa.162030 Cucsa.301800 Cucsa.386040 Cucsa.219190 Cucsa.258470 Cucsa.277230 Cucsa.367240 Cucsa.060080 Cucsa.100380 Cucsa.271250 Cucsa.192720 Cucsa.288880 Cucsa.342520 Cucsa.178530 Cucsa.085280 Cucsa.213340 Cucsa.146970
Cucsa.029840 Cucsa.050200 Cucsa.197520 Cucsa.152930 Cucsa.311140 Cucsa.091170 Cucsa.096730 Cucsa.156070 Cucsa.304250 Cucsa.284270 Cucsa.124430 Cucsa.228070 Cucsa.286400 Cucsa.048660 Cucsa.099910 Cucsa.360990 Cucsa.256290 Cucsa.241980 Cucsa.377770 Cucsa.360800 Cucsa.207260 Cucsa.048540 Cucsa.258240 Cucsa.178160 Cucsa.139200
Cucsa.170370 Cucsa.178580 Cucsa.368620.2 Cucsa.059570 Cucsa.185400 Cucsa.259960 Cucsa.057980 Cucsa.193200 Cucsa.167340 Cucsa.104840 Cucsa.242620 Cucsa.368690 Cucsa.090670 Cucsa.189490 Cucsa.198300 Cucsa.106810 Cucsa.285270 Cucsa.360970 Cucsa.311050 Cucsa.089330 Cucsa.050490 Cucsa.394980 Cucsa.011570 Cucsa.151610 Cucsa.119130
Cucsa.232930 Cucsa.146680 Cucsa.363680 Cucsa.232150 Cucsa.310700 Cucsa.234870 Cucsa.075910 Cucsa.218830 Cucsa.249290 Cucsa.144070 Cucsa.042010 Cucsa.375300 Cucsa.118710 Cucsa.032670 Cucsa.086300 Cucsa.166330 Cucsa.154480 Cucsa.252930 Cucsa.280690 Cucsa.302180 Cucsa.258970 Cucsa.131870 Cucsa.198350 Cucsa.240220 Cucsa.360920
Cucsa.143220 Cucsa.066470 Cucsa.104100 Cucsa.105890 Cucsa.359660 Cucsa.088280 Cucsa.193320 Cucsa.172920 Cucsa.078800 Cucsa.095680 Cucsa.195060 Cucsa.142680 Cucsa.059070 Cucsa.363350 Cucsa.240150 Cucsa.313600 Cucsa.032030 Cucsa.252770 Cucsa.166380 Cucsa.004190 Cucsa.072630 Cucsa.368710 Cucsa.307950 Cucsa.078190 Cucsa.260320
Cucsa.100870 Cucsa.238170 Cucsa.181020 Cucsa.286140 Cucsa.158000 Cucsa.218700 Cucsa.112120 Cucsa.162680 Cucsa.141800 Cucsa.205780 Cucsa.340430 Cucsa.089260 Cucsa.085190 Cucsa.360580 Cucsa.365350 Cucsa.185590 Cucsa.095600 Cucsa.068510 Cucsa.126510 Cucsa.385640 Cucsa.334660 Cucsa.160580 Cucsa.139310 Cucsa.049630 Cucsa.275390
Cucsa.168240 Cucsa.142480 Cucsa.254570 Cucsa.368630 Cucsa.351000 Cucsa.250480 Cucsa.349030 Cucsa.386070 Cucsa.313350 Cucsa.084880 Cucsa.004450 Cucsa.045250 Cucsa.326900 Cucsa.034790 Cucsa.094540 Cucsa.387680 Cucsa.103670 Cucsa.197610 Cucsa.067100 Cucsa.047700 Cucsa.083960 Cucsa.309290 Cucsa.146950 Cucsa.363410 Cucsa.365730
Cucsa.090960 Cucsa.383520 Cucsa.108410 Cucsa.375270 Cucsa.127350 Cucsa.111710 Cucsa.108300 Cucsa.338430 Cucsa.244220 Cucsa.099390 Cucsa.250340 Cucsa.259010 Cucsa.302790 Cucsa.102510 Cucsa.100890 Cucsa.097220 Cucsa.364850 Cucsa.334760 Cucsa.066510 Cucsa.129250 Cucsa.042320 Cucsa.285120 Cucsa.398760 Cucsa.166210 Cucsa.117810
Cucsa.273930 Cucsa.100910 Cucsa.282070 Cucsa.198410 Cucsa.136270 Cucsa.150220 Cucsa.386630 Cucsa.087910 Cucsa.337570 Cucsa.066330 Cucsa.129470 Cucsa.116190 Cucsa.397790 Cucsa.217780 Cucsa.139690 Cucsa.341730 Cucsa.197150 Cucsa.101410 Cucsa.026850 Cucsa.059610 Cucsa.122150 Cucsa.345910 Cucsa.150190 Cucsa.098260 Cucsa.248550
Cucsa.384860 Cucsa.085740 Cucsa.116470 Cucsa.259840 Cucsa.200130 Cucsa.065560 Cucsa.377300 Cucsa.280540 Cucsa.285670 Cucsa.119430 Cucsa.378640 Cucsa.180640 Cucsa.231590 Cucsa.219690 Cucsa.125530 Cucsa.323050 Cucsa.176640 Cucsa.300870 Cucsa.385670 Cucsa.077430 Cucsa.232270 Cucsa.254880 Cucsa.302140 Cucsa.109680 Cucsa.352260
Cucsa.322700 Cucsa.385660 Cucsa.002900 Cucsa.056080 Cucsa.219530 Cucsa.012850 Cucsa.277270 Cucsa.167180 Cucsa.013030 Cucsa.316800 Cucsa.272300 Cucsa.394380 Cucsa.252060 Cucsa.121530 Cucsa.073140 Cucsa.212510 Cucsa.102580 Cucsa.016380 Cucsa.285030 Cucsa.040110 Cucsa.043720 Cucsa.311900 Cucsa.184520 Cucsa.124600 Cucsa.239710
Cucsa.149350 Cucsa.177000 Cucsa.196950 Cucsa.043710 Cucsa.137510 Cucsa.282570 Cucsa.398180 Cucsa.094550 Cucsa.146120 Cucsa.069180 Cucsa.254450 Cucsa.093670 Cucsa.096020 Cucsa.011410 Cucsa.133440 Cucsa.306750 Cucsa.147340 Cucsa.284730 Cucsa.307050 Cucsa.285540 Cucsa.257270 Cucsa.385790 Cucsa.121760 Cucsa.049840 Cucsa.189580
Cucsa.356340 Cucsa.360210 Cucsa.108590 Cucsa.160170 Cucsa.108010 Cucsa.043650 Cucsa.196850 Cucsa.181800 Cucsa.017940 Cucsa.089150 Cucsa.118890 Cucsa.148410 Cucsa.124440 Cucsa.141980 Cucsa.161310 Cucsa.096840 Cucsa.043240 Cucsa.150240 Cucsa.132850 Cucsa.081240 Cucsa.339600 Cucsa.266030 Cucsa.213100 Cucsa.137540 Cucsa.282670
Cucsa.089080 Cucsa.005230 Cucsa.105920 Cucsa.234270 Cucsa.103480 Cucsa.160950 Cucsa.018040 Cucsa.302660 Cucsa.299670 Cucsa.359720 Cucsa.124620 Cucsa.042470 Cucsa.250900 Cucsa.256060 Cucsa.317600 Cucsa.201920 Cucsa.107870 Cucsa.073130 Cucsa.353790 Cucsa.273280 Cucsa.252950 Cucsa.106750 Cucsa.198160 Cucsa.156850 Cucsa.090340
Cucsa.197330 Cucsa.074520 Cucsa.303360 Cucsa.184810 Cucsa.063660 Cucsa.300680 Cucsa.185630 Cucsa.074670 Cucsa.045160 Cucsa.349460 Cucsa.122070 Cucsa.359840 Cucsa.374110 Cucsa.365610 Cucsa.026570 Cucsa.247850 Cucsa.283880 Cucsa.112470 Cucsa.201340 Cucsa.328180 Cucsa.205030 Cucsa.173480 Cucsa.259160 Cucsa.212340 Cucsa.118700
Cucsa.062320 Cucsa.175680 Cucsa.157830 Cucsa.196310 Cucsa.184820 Cucsa.175050 Cucsa.263420 Cucsa.285570 Cucsa.311320 Cucsa.274660 Cucsa.025360 Cucsa.095690 Cucsa.128560 Cucsa.061580 Cucsa.095300 Cucsa.302980 Cucsa.283620 Cucsa.075760 Cucsa.363190 Cucsa.041880 Cucsa.378420 Cucsa.253580 Cucsa.339100 Cucsa.258670 Cucsa.193660
Cucsa.018150 Cucsa.176070 Cucsa.285950 Cucsa.114160 Cucsa.118720 Cucsa.040120 Cucsa.189540 Cucsa.395780 Cucsa.042000 Cucsa.271710 Cucsa.084600 Cucsa.130770 Cucsa.033640 Cucsa.112700 Cucsa.112160 Cucsa.185550 Cucsa.169050 Cucsa.003850 Cucsa.024040 Cucsa.166870 Cucsa.003190 Cucsa.101700 Cucsa.090070 Cucsa.078340 Cucsa.250150
Cucsa.111950 Cucsa.178570 Cucsa.386870 Cucsa.057850 Cucsa.386820 Cucsa.236540 Cucsa.167400 Cucsa.256840 Cucsa.152850 Cucsa.202590 Cucsa.120640 Cucsa.113950 Cucsa.302260 Cucsa.058410 Cucsa.133190 Cucsa.024100 Cucsa.336870 Cucsa.178280 Cucsa.134740 Cucsa.119390 Cucsa.156000 Cucsa.349890 Cucsa.267100 Cucsa.078990 Cucsa.123970
Cucsa.280570 Cucsa.398770 Cucsa.083410 Cucsa.117300 Cucsa.158370 Cucsa.160610 Cucsa.097830 Cucsa.097140 Cucsa.251140 Cucsa.349600 Cucsa.165990 Cucsa.391980 Cucsa.127080 Cucsa.357600 Cucsa.176110 Cucsa.307240 Cucsa.176730 Cucsa.342320 Cucsa.099400 Cucsa.085800 Cucsa.127530 Cucsa.232560 Cucsa.239430 Cucsa.161670 Cucsa.397150
Cucsa.142970 Cucsa.313650 Cucsa.137640 Cucsa.323130 Cucsa.232520 Cucsa.087630 Cucsa.209130 Cucsa.133320 Cucsa.160450 Cucsa.181780 Cucsa.286550 Cucsa.109380 Cucsa.213370 Cucsa.112930 Cucsa.273670 Cucsa.116580 Cucsa.086780 Cucsa.011100 Cucsa.370300 Cucsa.281030 Cucsa.266060 Cucsa.101760 Cucsa.207360 Cucsa.066400 Cucsa.146570
Cucsa.259790 Cucsa.242330 Cucsa.040390 Cucsa.089290 Cucsa.394780 Cucsa.045970 Cucsa.118210 Cucsa.266140 Cucsa.075380 Cucsa.046490 Cucsa.258500 Cucsa.032270 Cucsa.081170 Cucsa.283650 Cucsa.032570 Cucsa.300630 Cucsa.053580 Cucsa.256930 Cucsa.338050 Cucsa.120740 Cucsa.181690 Cucsa.342730 Cucsa.355610 Cucsa.142720 Cucsa.045840
Cucsa.046310 Cucsa.160670 Cucsa.244600 Cucsa.238490 Cucsa.043580 Cucsa.352830 Cucsa.189550 Cucsa.340850 Cucsa.139170 Cucsa.241880 Cucsa.123310 Cucsa.202430 Cucsa.341640 Cucsa.341550 Cucsa.055980 Cucsa.240700 Cucsa.095180 Cucsa.306600 Cucsa.340420 Cucsa.239210 Cucsa.112500 Cucsa.054260 Cucsa.022190 Cucsa.387830 Cucsa.395340
Cucsa.003910 Cucsa.162440 Cucsa.105570 Cucsa.082250 Cucsa.149240 Cucsa.165890 Cucsa.360080 Cucsa.178330 Cucsa.100220 Cucsa.397820 Cucsa.325880 Cucsa.132740 Cucsa.101020 Cucsa.256330 Cucsa.236480 Cucsa.355740.2 Cucsa.266020 Cucsa.240370 Cucsa.097430 Cucsa.273150 Cucsa.160480 Cucsa.313790 Cucsa.326130 Cucsa.048570 Cucsa.176900
Cucsa.160290 Cucsa.073220 Cucsa.384750 Cucsa.098440 Cucsa.146610 Cucsa.097310 Cucsa.320680 Cucsa.320750 Cucsa.291280 Cucsa.228090 Cucsa.189470 Cucsa.048630 Cucsa.239410 Cucsa.388440 Cucsa.334160 Cucsa.103030 Cucsa.158260 Cucsa.025320 Cucsa.357480 Cucsa.242520 Cucsa.379680 Cucsa.338450 Cucsa.194050 Cucsa.130160 Cucsa.303350
Cucsa.252810 Cucsa.089800 Cucsa.274390 Cucsa.152970 Cucsa.285640 Cucsa.014700 Cucsa.012090 Cucsa.257330 Cucsa.394180 Cucsa.205260 Cucsa.165880 Cucsa.271870 Cucsa.031810 Cucsa.099690 Cucsa.385300 Cucsa.066030 Cucsa.172260 Cucsa.238220 Cucsa.365110 Cucsa.081250 Cucsa.158240 Cucsa.360910 Cucsa.310340 Cucsa.313310 Cucsa.050000
Cucsa.339510 Cucsa.162670 Cucsa.117100 Cucsa.284580 Cucsa.317340 Cucsa.166000 Cucsa.098170 Cucsa.310760 Cucsa.386730 Cucsa.037600 Cucsa.342670 Cucsa.206810 Cucsa.112890 Cucsa.121070 Cucsa.171650 Cucsa.207460 Cucsa.097270 Cucsa.353110 Cucsa.311020 Cucsa.128110 Cucsa.298430 Cucsa.313380 Cucsa.021400 Cucsa.114330 Cucsa.284330
Cucsa.353050 Cucsa.309330 Cucsa.387840 Cucsa.383860 Cucsa.107390 Cucsa.359680 Cucsa.307920 Cucsa.341560 Cucsa.175750 Cucsa.202260 Cucsa.385890 Cucsa.031380 Cucsa.153180 Cucsa.117410 Cucsa.181170 Cucsa.259390 Cucsa.119060 Cucsa.096940 Cucsa.251120 Cucsa.247810 Cucsa.172110 Cucsa.012770 Cucsa.166230 Cucsa.364220 Cucsa.147780
Cucsa.063730 Cucsa.067560 Cucsa.114180 Cucsa.159900 Cucsa.045820 Cucsa.139430 Cucsa.012940 Cucsa.309460 Cucsa.384900 Cucsa.362790 Cucsa.192080 Cucsa.075580 Cucsa.353060 Cucsa.048880 Cucsa.067550 Cucsa.131250 Cucsa.089130 Cucsa.098650 Cucsa.170030 Cucsa.302370 Cucsa.055400 Cucsa.318600 Cucsa.356630 Cucsa.259200 Cucsa.168250
Cucsa.256700 Cucsa.280440 Cucsa.146990 Cucsa.303760 Cucsa.200210 Cucsa.303650 Cucsa.136080 Cucsa.164380 Cucsa.091540 Cucsa.097970 Cucsa.041540 Cucsa.045040 Cucsa.126470 Cucsa.158900 Cucsa.232880 Cucsa.338220 Cucsa.193880 Cucsa.325850 Cucsa.029530 Cucsa.075840 Cucsa.300760 Cucsa.050010 Cucsa.321580 Cucsa.300020 Cucsa.083090
Cucsa.163280 Cucsa.156150 Cucsa.087450 Cucsa.291260 Cucsa.172960 Cucsa.147990 Cucsa.239250 Cucsa.259270 Cucsa.285730 Cucsa.033620 Cucsa.373250 Cucsa.202100 Cucsa.213500 Cucsa.096660 Cucsa.112010 Cucsa.062010 Cucsa.111510 Cucsa.027540 Cucsa.322070 Cucsa.394800 Cucsa.240790 Cucsa.234050 Cucsa.054010 Cucsa.234330 Cucsa.394130
Cucsa.115510 Cucsa.089700 Cucsa.018290 Cucsa.096620 Cucsa.169040 Cucsa.095120 Cucsa.346080 Cucsa.256560 Cucsa.198340 Cucsa.010750 Cucsa.147790 Cucsa.088020 Cucsa.139080 Cucsa.129390 Cucsa.101210 Cucsa.175300 Cucsa.383150 Cucsa.122850 Cucsa.074830 Cucsa.341620 Cucsa.238050 Cucsa.219740 Cucsa.074580 Cucsa.148070 Cucsa.087690
Cucsa.130330 Cucsa.220580 Cucsa.007850 Cucsa.327710 Cucsa.260440 Cucsa.259020 Cucsa.119040 Cucsa.113320 Cucsa.364070 Cucsa.213860 Cucsa.160140 Cucsa.091050 Cucsa.053390 Cucsa.129380 Cucsa.155460 Cucsa.160850 Cucsa.242290 Cucsa.149820 Cucsa.341590 Cucsa.308060 Cucsa.240520 Cucsa.089000 Cucsa.366440 Cucsa.057970 Cucsa.173190
Cucsa.107210 Cucsa.205070 Cucsa.396130 Cucsa.091150 Cucsa.340830 Cucsa.095060 Cucsa.136480 Cucsa.336010 Cucsa.094770 Cucsa.018330 Cucsa.104460 Cucsa.177390 Cucsa.240330 Cucsa.043510 Cucsa.137730 Cucsa.342820 Cucsa.111520 Cucsa.058870 Cucsa.218250 Cucsa.312320 Cucsa.048710 Cucsa.029420 Cucsa.280310 Cucsa.161010 Cucsa.147600
Cucsa.120170 Cucsa.323260 Cucsa.024030 Cucsa.142450 Cucsa.047980 Cucsa.259870 Cucsa.292840 Cucsa.218750 Cucsa.385590 Cucsa.252430 Cucsa.046570 Cucsa.049520 Cucsa.357540 Cucsa.168310 Cucsa.155410 Cucsa.269020 Cucsa.327740 Cucsa.011560 Cucsa.025130 Cucsa.271310 Cucsa.099800 Cucsa.280930 Cucsa.090590 Cucsa.306830 Cucsa.185620
Cucsa.180510 Cucsa.260190 Cucsa.334270 Cucsa.381280 Cucsa.355800 Cucsa.146600 Cucsa.257570 Cucsa.339590 Cucsa.204630 Cucsa.282000 Cucsa.133180 Cucsa.192470 Cucsa.251970 Cucsa.163650 Cucsa.079730 Cucsa.236560 Cucsa.142230 Cucsa.164980 Cucsa.353070 Cucsa.284110 Cucsa.338340 Cucsa.261700 Cucsa.175510 Cucsa.024070 Cucsa.285580
Cucsa.302970 Cucsa.141650 Cucsa.263180 Cucsa.055310 Cucsa.010980 Cucsa.280880 Cucsa.178200 Cucsa.256370 Cucsa.340190 Cucsa.321910 Cucsa.343230 Cucsa.148910 Cucsa.099340 Cucsa.285910 Cucsa.083130 Cucsa.103280 Cucsa.120700 Cucsa.086100 Cucsa.205360 Cucsa.189800 Cucsa.178490 Cucsa.197870 Cucsa.253700 Cucsa.395320 Cucsa.032990
